Organism: Pseudomonas arsenicoxydans. Proteins placed by automatic annotation (unreviewed entries).

Member: D-alanine--D-alanine ligase (EC 6.3.2.4). Genes: ddl (CUN61_10685, A0A1H0H1R8), ddl (CUN61_10220, A0A4P6FZ74)
  2 D-alanine + ATP = D-alanyl-D-alanine + ADP + phosphate + H(+) [RHEA:11224]
Member: UDP-N-acetylmuramate dehydrogenase (EC 1.3.1.98). Genes: murB (CUN61_27805, A0A4P6GCR8)
  UDP-N-acetyl-alpha-D-muramate + NADP(+) = UDP-N-acetyl-3-O-(1-carboxyvinyl)-alpha-D-glucosamine + NADPH + H(+) [RHEA:12248]
Member: glutamate racemase (EC 5.1.1.3). Genes: murI (CUN61_10310, A0A4P6G0I7)
  L-glutamate = D-glutamate [RHEA:12813]
Member: UDP-N-acetylmuramoyl-L-alanine--D-glutamate ligase (EC 6.3.2.9). Genes: murD (CUN61_10665, A0A4V0YJQ1)
  UDP-N-acetyl-alpha-D-muramoyl-L-alanine + D-glutamate + ATP = UDP-N-acetyl-alpha-D-muramoyl-L-alanyl-D-glutamate + ADP + phosphate + H(+) [RHEA:16429]
Member: UDP-N-acetylglucosamine 1-carboxyvinyltransferase (EC 2.5.1.7). Genes: murA (CUN61_00405, A0A1H0AMW0)
  phosphoenolpyruvate + UDP-N-acetyl-alpha-D-glucosamine = UDP-N-acetyl-3-O-(1-carboxyvinyl)-alpha-D-glucosamine + phosphate [RHEA:18681]
Member: UDP-N-acetylmuramate--L-alanine ligase (EC 6.3.2.8). Genes: murC (CUN61_10680, A0A4P6G0P7)
  UDP-N-acetyl-alpha-D-muramate + L-alanine + ATP = UDP-N-acetyl-alpha-D-muramoyl-L-alanine + ADP + phosphate + H(+) [RHEA:23372]
Member: UDP-N-acetylmuramoyl-L-alanyl-D-glutamate--2,6-diaminopimelate ligase (EC 6.3.2.13). Genes: murE (CUN61_10650, A0A4P6GG29)
  UDP-N-acetyl-alpha-D-muramoyl-L-alanyl-D-glutamate + meso-2,6-diaminopimelate + ATP = UDP-N-acetyl-alpha-D-muramoyl-L-alanyl-gamma-D-glutamyl-meso-2,6-diaminopimelate + ADP + phosphate + H(+) [RHEA:23676]
Member: peptidoglycan glycosyltransferase (EC 2.4.99.28). Genes: ftsW (CUN61_10670, A0A1H0H138), CUN61_02860 (A0A4P6FXF3), mrcB (CUN61_10060, A0A4P6FZ46), mrdB (CUN61_09085, A0A4P6GFA2), mtgA (CUN61_06925, A0A4V0YJI1)
  [GlcNAc-(1->4)-Mur2Ac(oyl-L-Ala-gamma-D-Glu-L-Lys-D-Ala-D-Ala)](n)-di-trans,octa-cis-undecaprenyl diphosphate + beta-D-GlcNAc-(1->4)-Mur2Ac(oyl-L-Ala-gamma-D-Glu-L-Lys-D-Ala-D-Ala)-di-trans,octa-cis-undecaprenyl diphosphate = [GlcNAc-(1->4)-Mur2Ac(oyl-L-Ala-gamma-D-Glu-L-Lys-D-Ala-D-Ala)](n+1)-di-trans,octa-cis-undecaprenyl diphosphate + di-trans,octa-cis-undecaprenyl diphosphate + H(+) [RHEA:23708]
Member: UDP-N-acetylmuramoyl-tripeptide--D-alanyl-D-alanine ligase (EC 6.3.2.10). Genes: murF (CUN61_10655, A0A4P6G4R7)
  D-alanyl-D-alanine + UDP-N-acetyl-alpha-D-muramoyl-L-alanyl-gamma-D-glutamyl-meso-2,6-diaminopimelate + ATP = UDP-N-acetyl-alpha-D-muramoyl-L-alanyl-gamma-D-glutamyl-meso-2,6-diaminopimeloyl-D-alanyl-D-alanine + ADP + phosphate + H(+) [RHEA:28374]
Member: phospho-N-acetylmuramoyl-pentapeptide-transferase (EC 2.7.8.13). Genes: mraY (CUN61_10660, A0A1H0H1Y3)
  UDP-N-acetyl-alpha-D-muramoyl-L-alanyl-gamma-D-glutamyl-meso-2,6-diaminopimeloyl-D-alanyl-D-alanine + di-trans,octa-cis-undecaprenyl phosphate = di-trans,octa-cis-undecaprenyl diphospho-N-acetyl-alpha-D-muramoyl-L-alanyl-D-glutamyl-meso-2,6-diaminopimeloyl-D-alanyl-D-alanine + UMP [RHEA:28386]
Member: undecaprenyldiphospho-muramoylpentapeptide beta-N-acetylglucosaminyltransferase (EC 2.4.1.227). Genes: murG (CUN61_10675, A0A4P6G2U2)
  di-trans,octa-cis-undecaprenyl diphospho-N-acetyl-alpha-D-muramoyl-L-alanyl-D-glutamyl-meso-2,6-diaminopimeloyl-D-alanyl-D-alanine + UDP-N-acetyl-alpha-D-glucosamine = di-trans,octa-cis-undecaprenyl diphospho-[N-acetyl-alpha-D-glucosaminyl-(1->4)]-N-acetyl-alpha-D-muramoyl-L-alanyl-D-glutamyl-meso-2,6-diaminopimeloyl-D-alanyl-D-alanine + UDP + H(+) [RHEA:31227]
Other members. Genes: CUN61_09100 (A0A1H0G081), mviN (CUN61_09705, A0A1H0GE57), ftsI (CUN61_10645, A0A1H0H119), CUN61_31080 (A0A1H0TG01), mrdA (CUN61_09080, A0A4P6G454), CUN61_15150 (A0A4P6G6U7), CUN61_27090 (A0A4P6G759), mrdA (CUN61_26570, A0A4P6GC78), CUN61_20230 (A0A4V0YKU4)

Pathway: peptidoglycan biosynthesis (cell wall biogenesis) in Pseudomonas arsenicoxydans.
